A KEGG organism pathway
Organism: Paracoccus liaowanqingii (Prokaryotes > Bacteria > Alphaproteobacteria > Paracoccus)
The steps and any description are KEGG's general ones. This genome's genes are matched to them by orthology.
Only part of this genome's gene assignments is listed here.

Reactions
L-Tryptophan => L-Formylkynurenine. L-Tryptophan + Oxygen <=> L-Formylkynurenine (R00678, EC 1.13.11.11). Catalysed by tryptophan 2,3-dioxygenase: E4191_14220.
L-Formylkynurenine => L-Kynurenine. L-Formylkynurenine + H2O <=> Formate + L-Kynurenine (R01959, EC 3.5.1.9). Catalysed by arylformamidase: E4191_01255, E4191_05910, E4191_17205, E4191_17265.
3-Hydroxy-L-kynurenine => 3-Hydroxyanthranilate. 3-Hydroxy-L-kynurenine + H2O <=> 3-Hydroxyanthranilate + L-Alanine (R02668, EC 3.7.1.3). Catalysed by kynureninase: kynU (E4191_01260).
3-Hydroxyanthranilate => Cinnavalininate. 2 3-Hydroxyanthranilate + 4 Oxygen <=> Cinnavalininate + 2 Superoxide + 2 Hydrogen peroxide + 2 H+ (R02670, EC 1.11.1.6). Catalysed by catalase: E4191_07400, E4191_13270, E4191_21300.
Indole-3-acetaldehyde => Indole-3-acetate. Indole-3-acetaldehyde + NAD+ + H2O <=> Indole-3-acetate + NADH + H+ (R02678, EC 1.2.1.3). Catalysed by aldehyde dehydrogenase (NAD+): E4191_01375, E4191_03015, E4191_20270.
(Indol-3-yl)acetamide => Indole-3-acetate. (Indol-3-yl)acetamide + H2O <=> Indole-3-acetate + Ammonia (R03096, EC 3.5.1.4). Catalysed by amidase: E4191_03860, E4191_20045, E4191_20055, E4191_20115.
L-Formylkynurenine => Formylanthranilate. L-Formylkynurenine + H2O <=> Formylanthranilate + L-Alanine (R03936, EC 3.7.1.3). Catalysed by kynureninase: kynU.
Formylanthranilate => Anthranilate. Formylanthranilate + H2O <=> Formate + Anthranilate (R00988, EC 3.5.1.9). Catalysed by arylformamidase: E4191_01255, E4191_05910, E4191_17205, E4191_17265.
L-Kynurenine => Anthranilate. L-Kynurenine + H2O <=> Anthranilate + L-Alanine (R00987, EC 3.7.1.3). Catalysed by kynureninase: kynU.
3-Hydroxykynurenamine => 4,8-Dihydroxyquinoline. 3-Hydroxykynurenamine + Oxygen <=> 4,8-Dihydroxyquinoline + Ammonia + Hydrogen peroxide (R04907, EC 1.4.3.4). Catalysed by monoamine oxidase: E4191_15575.
2-Oxoadipate => Glutaryl-CoA. 2-Oxoadipate + CoA + NAD+ <=> Glutaryl-CoA + CO2 + NADH + H+ (R01933, EC 1.2.1.-). Catalysed by dihydrolipoyl dehydrogenase: lpdA (E4191_08525), lpdA (E4191_11895), E4191_21750; 2-oxoglutarate dehydrogenase E2 component (dihydrolipoamide succinyltransferase): odhB (E4191_08510).
Glutaryl-CoA => Crotonoyl-CoA. Glutaryl-CoA + Electron-transferring flavoprotein <=> Crotonoyl-CoA + Reduced electron-transferring flavoprotein + CO2 (R02488, EC 1.3.8.6). Catalysed by glutaryl-CoA dehydrogenase: E4191_08885.
Crotonoyl-CoA => (S)-3-Hydroxybutanoyl-CoA. (S)-3-Hydroxybutanoyl-CoA <=> Crotonoyl-CoA + H2O (R03026, EC 4.2.1.17). Catalysed by 3-hydroxyacyl-CoA dehydrogenase / enoyl-CoA hydratase / 3-hydroxybutyryl-CoA epimerase: E4191_12540.
(S)-3-Hydroxybutanoyl-CoA => Acetoacetyl-CoA. (S)-3-Hydroxybutanoyl-CoA + NAD+ <=> Acetoacetyl-CoA + NADH + H+ (R01975, EC 1.1.1.35). Catalysed by 3-hydroxyacyl-CoA dehydrogenase / enoyl-CoA hydratase / 3-hydroxybutyryl-CoA epimerase: E4191_12540.
Acetoacetyl-CoA => Acetyl-CoA. 2 Acetyl-CoA <=> CoA + Acetoacetyl-CoA (R00238, EC 2.3.1.9). Catalysed by acetyl-CoA C-acetyltransferase: E4191_00445, E4191_01545, E4191_02045, E4191_12535, E4191_19975.
5-Hydroxy-N-formylkynurenine => 5-Hydroxykynurenine. 5-Hydroxy-N-formylkynurenine + H2O <=> 5-Hydroxykynurenine + Formate (R04911, EC 3.5.1.9). Catalysed by arylformamidase: E4191_01255, E4191_05910, E4191_17205, E4191_17265.
5-Hydroxykynurenamine => 4,6-Dihydroxyquinoline. 5-Hydroxykynurenamine + H2O + Oxygen <=> 4,6-Dihydroxyquinoline + Ammonia + Hydrogen peroxide + H2O (R04908, EC 1.4.3.4). Catalysed by monoamine oxidase: E4191_15575.
Serotonin => 5-Hydroxyindoleacetaldehyde. Serotonin + H2O + Oxygen <=> 5-Hydroxyindoleacetaldehyde + Ammonia + Hydrogen peroxide (R02908, EC 1.4.3.4). Catalysed by monoamine oxidase: E4191_15575.
5-Hydroxyindoleacetaldehyde => 5-Hydroxyindoleacetate. 5-Hydroxyindoleacetaldehyde + NAD+ + H2O <=> 5-Hydroxyindoleacetate + H+ + NADH (R04903, EC 1.2.1.3). Catalysed by aldehyde dehydrogenase (NAD+): E4191_01375, E4191_03015, E4191_20270.
Tryptamine => Indole-3-acetaldehyde. Tryptamine + H2O + Oxygen <=> Indole-3-acetaldehyde + Ammonia + Hydrogen peroxide (R02173, EC 1.4.3.4). Catalysed by monoamine oxidase: E4191_15575.

This pathway is Tryptophan metabolism - Paracoccus liaowanqingii.
KEGG pathway plia00380
Class: Metabolism > Amino acid metabolism
